# Butanoate metabolism - Alistipes sp. dk3624
KEGG pathway ald00650
Organism: Alistipes sp. dk3624 (Prokaryotes > Bacteria > Bacteroidota > Alistipes)
Genes are placed on KEGG's reference pathway by orthology. The organism may not use every step.
Class: Metabolism > Carbohydrate metabolism

Reactions:
L-Glutamate => 4-Aminobutanoate. L-Glutamate <=> 4-Aminobutanoate + CO2 (R00261, EC 4.1.1.15). Catalysed by glutamate decarboxylase: GFH31_12175.
Succinate <=> Fumarate. Quinone + Succinate <=> Hydroquinone + Fumarate (R02164, EC 1.3.5.1). Catalysed by succinate dehydrogenase flavoprotein subunit: sdhA (GFH31_07950); succinate dehydrogenase iron-sulfur subunit: GFH31_07945; succinate dehydrogenase cytochrome b subunit: GFH31_07955.
Pyruvate => (S)-2-Acetolactate. (S)-2-Acetolactate + CO2 <=> 2 Pyruvate (R00226, EC 2.2.1.6). Catalysed by acetolactate synthase I/II/III large subunit: ilvB (GFH31_04230); acetolactate synthase I/III small subunit: ilvN (GFH31_04225).
Pyruvate => Acetyl-CoA. 2 Reduced ferredoxin + Acetyl-CoA + CO2 + 2 H+ <=> 2 Oxidized ferredoxin + Pyruvate + CoA (R01196, EC 1.2.7.1, 1.2.7.11). Catalysed by 2-oxoglutarate/2-oxoacid ferredoxin oxidoreductase subunit alpha: vorB (GFH31_02200); 2-oxoglutarate/2-oxoacid ferredoxin oxidoreductase subunit beta: GFH31_02195; pyruvate-ferredoxin/flavodoxin oxidoreductase: nifJ (GFH31_05935).
Butanoyl-CoA <=> Butanoylphosphate. Butanoyl-CoA + Orthophosphate <=> CoA + Butanoylphosphate (R01174, EC 2.3.1.19). Catalysed by phosphate butyryltransferase: GFH31_00735.
Butanoic acid <=> Butanoylphosphate. ATP + Butanoic acid <=> ADP + Butanoylphosphate (R01688, EC 2.7.2.7). Catalysed by butyrate kinase: buk (GFH31_00740).
Glutaconyl-1-CoA => Crotonoyl-CoA. Glutaconyl-1-CoA <=> Crotonoyl-CoA + CO2 (R03028, EC 1.3.8.6, 7.2.4.5). Catalysed by glutaconyl-CoA/methylmalonyl-CoA decarboxylase subunit gamma: GFH31_11060.
